A KEGG organism pathway
Organism: Pteropus vampyrus (large flying fox) (Eukaryotes > Animals > Mammals > Chiroptera)
The steps and any description are KEGG's general ones. This genome's genes are matched to them by orthology.

[Interactions and regulation (reference wiring, genes placed by orthology)]
  SLC8A1/SLC8A2/SLC8A3 is linked to Sodium cation and Calcium cation (relation type not given).
  Calcium cation is linked to PLCD4/PLCD1/PLCD3 and MCU (relation type not given).
  PLCD4/PLCD1/PLCD3 is linked to ITPR1/ITPR2/ITPR3 via D-myo-Inositol 1,4,5-trisphosphate.
  PLCD4/PLCD1/PLCD3 is linked to PRKCA/PRKCG/105308818 [PRKCB] via Diacylglycerol.
  ITPR1/ITPR2/ITPR3 is linked to Calcium cation (relation type not given).
  PRKCA/PRKCG/105308818 [PRKCB] is linked to Calcium cation (relation type not given).
  CHRM1 group (CHRM1, CHRM3, CHRM5, ADRB1, ADRB2, ADRB3, DRD1, HTR4, HTR5A, HTR6, HTR7, ADORA2A, ADORA2B, DRD5, 105307884 [HRH2], 105307885 [HRH2], 105296125 [HTR5]) activates GNAL/105296083 [GNAS].
  GNAL/105296083 [GNAS] activates ADCY2 group (ADCY2, ADCY3, ADCY4, ADCY7, ADCY8, ADCY9, 105308299 [ADCY1]).
  ADCY2 group is linked to PRKACB/PRKACA via 3',5'-Cyclic AMP.
  PRKACB/PRKACA inhibits PLN by phosphorylation.
  PLN inhibits ATP2A2/ATP2A3/ATP2A1.
  ATP2A2/ATP2A3/ATP2A1 is linked to Calcium cation (relation type not given).
  ATP2B1 group (ATP2B1, ATP2B2, ATP2B4, ATP2B3) is linked to Calcium cation (relation type not given).
  STIM1/STIM2 activates ORAI1/ORAI2/ORAI3.
  ORAI1/ORAI2/ORAI3 is linked to Calcium cation (relation type not given).
  SLN/MRLN/ERLN inhibits ATP2A2/ATP2A3/ATP2A1.
  The complex of VDAC1/VDAC2/VDAC3 + PPIF + SLC25A31 group (SLC25A31, SLC25A4, SLC25A5, 105295516 [SLC25A4S], 105308002 [SLC25A4S]) is linked to Calcium cation (relation type not given).
  TNNC1/TNNC2 is linked to Calcium cation (relation type not given).
  CACNA1C group (CACNA1C, CACNA1D, CACNA1F, CACNA1S) is linked to Calcium cation (relation type not given).
  CACNA1C group activates RYR1/RYR3/105304450 [RYR1].
  RYR1/RYR3/105304450 [RYR1] is linked to Calcium cation (relation type not given).
  CACNA1A/CACNA1B/CACNA1E is linked to Calcium cation (relation type not given).
  CACNA1G/CACNA1H/CACNA1I is linked to Calcium cation (relation type not given).
  GRIN1 group (GRIN1, GRIN2A, GRIN2B, GRIN2C, GRIN2D, GRIN3A, GRIN3B, P2RX1, P2RX2, P2RX3, P2RX4, P2RX5, P2RX6, P2RX7, 105307287 [CHRNA7], 105311523 [P2RX3]) is linked to Calcium cation (relation type not given).
  HRC binds TRDN.
  HRC binds ATP2A2/ATP2A3/ATP2A1.
  PHKG1 group (PHKG1, PHKG2, PHKA2, PHKB, PHKA1) binds CALM1 group (CALM1, CALM2, CALM3, CALML6, CALML4, 105299180 [CALM]).
  CALM1 group activates MYLK group (MYLK, MYLK3, MYLK2, MYLK4), PDE1A/PDE1C/PDE1B and ADCY3/ADCY8/105308299 [ADCY1].
  CALM1 group is linked to Calcium cation (relation type not given).
  CALM1 group binds NOS1/NOS2/NOS3.
  PPP3CB group (PPP3CB, PPP3CA, PPP3CC, PPP3R1, PPP3R2) binds CALM1 group.
  PPP3CB group activates NFATC1 group (NFATC1, NFATC2, NFATC3, NFATC4) and TFEB by dephosphorylation.
  CAMK1D group (CAMK1D, CAMK1, CAMK1G, CAMK2G, CAMK2A, CAMK2D, CAMK2B, CAMK4) binds CALM1 group.
  EGF group (EGF, TGFA, PDGFA, PDGFB, PDGFC, PDGFD, FGF1, FGF7, FGF9, FGF5, FGF6, FGF20, FGF17, FGF18, FGF10, FGF22, FGF8, FGF16, FGF4, FGF21, FGF23, VEGFA, VEGFB, VEGFD, VEGFC, NGF, HGF, MST1, GDNF, 105309888 [FGF], 105307123 [FGF19], 105307127 [FGF19]) activates ERBB2 group (ERBB2, ERBB3, ERBB4, PDGFRA, PDGFRB, FGFR1, FGFR2, FGFR3, FGFR4, FLT1, FLT4, KDR, NTRK1, NTRK2, MET, MST1R, RET, 105306141 [EGFR], 105307777 [FLT1], 105306725 [NTRK3]).
  ERBB2 group activates PLCG1/PLCG2.
  PLCG1/PLCG2 is linked to ITPR1/ITPR2/ITPR3 via D-myo-Inositol 1,4,5-trisphosphate.
  PLCG1/PLCG2 is linked to PRKCA/PRKCG/105308818 [PRKCB] via Diacylglycerol.
  F2R group (F2R, BDKRB1, BDKRB2, CHRM1, CHRM2, CHRM3, ADRA1A, ADRA1B, ADRA1D, HRH1, HTR2A, HTR2C, HTR2B, AGTR1, GRPR, CCKAR, CCKBR, CXCR4, EDNRA, NTSR1, TACR1, TACR2, TACR3, OXTR, LHCGR, PTGER1, PTGER3, PTGFR, TBXA2R, PTAFR, TRHR, LTB4R2, CYSLTR1, CYSLTR2, GRM1, GRM5, 105288995 [EDNRB], 105302086 [AVPR1A], 105302096 [AVPR1A], 105300650 [AVPR1B], 105300735 [AVPR1B]) activates GNA11 group (GNA11, GNA14, GNA15, 105302452 [GNAQ]).
  GNA11 group activates PLCB2 group (PLCB2, PLCB3, PLCB4, PLCB1).
  PLCB2 group is linked to ITPR1/ITPR2/ITPR3 via D-myo-Inositol 1,4,5-trisphosphate.
  PLCB2 group is linked to PRKCA/PRKCG/105308818 [PRKCB] via Diacylglycerol.
  PLCE1 is linked to ITPR1/ITPR2/ITPR3 via D-myo-Inositol 1,4,5-trisphosphate.
  PLCE1 is linked to PRKCA/PRKCG/105308818 [PRKCB] via Diacylglycerol.
  PLCE1 is linked to 3',5'-Cyclic AMP (relation type not given).
  PLCZ1 is linked to ITPR1/ITPR2/ITPR3 via D-myo-Inositol 1,4,5-trisphosphate.
  PLCZ1 is linked to PRKCA/PRKCG/105308818 [PRKCB] via Diacylglycerol.
  CASQ1/CASQ2 binds the complex of TRDN + ASPH + RYR1/RYR3/105304450 [RYR1].
  PTK2B is linked to Calcium cation (relation type not given).
  CD38 is linked to RYR1/RYR3/105304450 [RYR1] via Cyclic ADP-ribose.
  CD38 is linked to ATP and NADH (relation type not given).
  CD38 is linked to TPCN1/105309972 [TPCN2] via Nicotinic acid adenine dinucleotide phosphate.
  TPCN1/105309972 [TPCN2] is linked to Calcium cation (relation type not given).
  SPHK1/SPHK2 is linked to Sphingosine 1-phosphate (relation type not given).
  1-Phosphatidyl-1D-myo-inositol 3,5-bisphosphate is linked to TPCN1/105309972 [TPCN2] and MCOLN2/MCOLN3/105307429 [MCOLN1] (relation type not given).
  MCOLN2/MCOLN3/105307429 [MCOLN1] is linked to Calcium cation (relation type not given).
  ITPKA/ITPKB/ITPKC is linked to Calcium cation (relation type not given).

[Genes]
  CXCR4 (105288337): C-X-C chemokine receptor type 4 [K04189]
  TFEB (105288426): transcription factor EB [K15590]
  VEGFA (105288488): vascular endothelial growth factor A isoform X1 [K05448]
  CHRM5 (105288600): muscarinic acetylcholine receptor M5 [K04133]
  ITPKA (105288660): inositol-trisphosphate 3-kinase A [K00911; EC 2.7.1.127]
  FGF7 (105288737): fibroblast growth factor 7 [K04358]
  RYR3 (105288773): ryanodine receptor 3 [K04963]
  PLCB2 (105288781): 1-phosphatidylinositol 4,5-bisphosphate phosphodiesterase beta-2 [K05858; EC 3.1.4.11]
  MCU (105288836): calcium uniporter protein, mitochondrial [K20858]
  MYLK (105288842): myosin light chain kinase, smooth muscle [K00907; EC 2.7.11.18]
  PPP3CB (105288852): serine/threonine-protein phosphatase 2B catalytic subunit beta isoform isoform X1 [K04348; EC 3.1.3.16]
  CAMK2G (105288866): calcium/calmodulin-dependent protein kinase type II subunit gamma isoform X2 [K04515; EC 2.7.11.17]
  VDAC2 (105288878): voltage-dependent anion-selective channel protein 2 [K15040]
  PPIF (105288974): peptidyl-prolyl cis-trans isomerase F, mitochondrial [K09565; EC 5.2.1.8]
  105288995: endothelin receptor type B [K04198]
  PTGFR (105289056): prostaglandin F2-alpha receptor [K04262]
  PRKACB (105289063): cAMP-dependent protein kinase catalytic subunit beta isoform X1 [K04345; EC 2.7.11.11]
  MCOLN2 (105289074): mucolipin-2 [K04993]
  MCOLN3 (105289075): mucolipin-3 isoform X1 [K04994]
  ORAI1 (105289200): calcium release-activated calcium channel protein 1 isoform X1 [K16056]
  P2RX4 (105289205): P2X purinoceptor 4 [K05218]
  P2RX7 (105289207): P2X purinoceptor 7 [K05220]
  ATP2A2 (105289209): sarcoplasmic/endoplasmic reticulum calcium ATPase 2 [K05853; EC 7.2.2.10]
  TPCN1 (105289240): two pore calcium channel protein 1 isoform X1 [K16896]
  ADORA2A (105289354): adenosine receptor A2a isoform X1 [K04266]
  NOS1 (105289401): LOW QUALITY PROTEIN: nitric oxide synthase, brain [K13240; EC 1.14.13.39]
  P2RX6 (105289416): LOW QUALITY PROTEIN: P2X purinoceptor 6 [K05221]
  GRM1 (105289441): metabotropic glutamate receptor 1 isoform X1 [K04603]
  PDE1A (105289761): calcium/calmodulin-dependent 3',5'-cyclic nucleotide phosphodiesterase 1A [K13755; EC 3.1.4.17]
  ADCY3 (105289813): adenylate cyclase type 3 [K08043; EC 4.6.1.1]
  PLCG2 (105289863): 1-phosphatidylinositol 4,5-bisphosphate phosphodiesterase gamma-2 [K05859; EC 3.1.4.11]
  CALM1 (105290127): calmodulin-1 [K02183]
  HTR6 (105290410): 5-hydroxytryptamine receptor 6 [K04162]
  PTAFR (105290525): platelet-activating factor receptor isoform X3 [K04279]
  TACR1 (105290719): substance-P receptor isoform X2 [K04222]
  GRIN2A (105290959): glutamate receptor ionotropic, NMDA 2A [K05209]
  PLCD4 (105291058): 1-phosphatidylinositol 4,5-bisphosphate phosphodiesterase delta-4 [K05857; EC 3.1.4.11]
  ERBB4 (105291094): receptor tyrosine-protein kinase erbB-4 [K05085; EC 2.7.10.1]
  TRDN (105291157): triadin isoform X1 [K23449]
  PLN (105291172): cardiac phospholamban [K05852]
  ADORA2B (105291304): adenosine receptor A2b [K04267]
  ASPH (105291439): aspartyl/asparaginyl beta-hydroxylase isoform X1 [K00476; EC 1.14.11.16]
  FGFR2 (105291441): fibroblast growth factor receptor 2 isoform X1 [K05093; EC 2.7.10.1]
  ADRB1 (105291472): LOW QUALITY PROTEIN: beta-1 adrenergic receptor [K04141]
  EDNRA (105291551): endothelin-1 receptor [K04197]
  CHRM2 (105291625): muscarinic acetylcholine receptor M2 [K04130]
  CAMK1D (105291722): calcium/calmodulin-dependent protein kinase type 1D [K08794; EC 2.7.11.17]
  P2RX1 (105291808): P2X purinoceptor 1 [K05215]
  P2RX5 (105291812): P2X purinoceptor 5 isoform X2 [K05219]
  NOS2 (105291934): nitric oxide synthase, inducible [K13241; EC 1.14.13.39]
  ATP2A3 (105291989): sarcoplasmic/endoplasmic reticulum calcium ATPase 3 [K05853; EC 7.2.2.10]
  ADCY7 (105292087): adenylate cyclase type 7 isoform X1 [K08047; EC 4.6.1.1]
  FGF9 (105292122): fibroblast growth factor 9 [K04358]
  FLT1 (105292131): vascular endothelial growth factor receptor 1 [K05096; EC 2.7.10.1]
  ADRA1A (105292181): alpha-1A adrenergic receptor [K04135]
  PDGFC (105292199): platelet-derived growth factor C isoform X1 [K05450]
  PTK2B (105292221): protein-tyrosine kinase 2-beta [K05871; EC 2.7.10.2]
  FGF5 (105292386): fibroblast growth factor 5 [K04358]
  ITPKB (105292579): inositol-trisphosphate 3-kinase B [K00911; EC 2.7.1.127]
  CACNA1E (105292879): LOW QUALITY PROTEIN: voltage-dependent R-type calcium channel subunit alpha-1E [K04852]
  LHCGR (105292901): lutropin-choriogonadotropic hormone receptor [K04248]
  CALM2 (105292913): calmodulin-2 isoform X1 [K02183]
  SLC8A1 (105292942): sodium/calcium exchanger 1 isoform X4 [K05849]
  TACR3 (105293021): neuromedin-K receptor [K04224]
  PPP3CA (105293031): serine/threonine-protein phosphatase 2B catalytic subunit alpha isoform isoform X1 [K04348; EC 3.1.3.16]
  EGF (105293045): LOW QUALITY PROTEIN: pro-epidermal growth factor [K04357]
  PLCE1 (105293064): 1-phosphatidylinositol 4,5-bisphosphate phosphodiesterase epsilon-1 isoform X1 [K05860; EC 3.1.4.11]
  HTR7 (105293094): 5-hydroxytryptamine receptor 7 isoform X1 [K04163]
  ATP2B1 (105293232): plasma membrane calcium-transporting ATPase 1 isoform X1 [K05850; EC 7.2.2.10]
  FGF6 (105293259): fibroblast growth factor 6 [K04358]
  FGF23 (105293279): fibroblast growth factor 23 [K22428]
  SPHK1 (105293381): sphingosine kinase 1 isoform X1 [K04718; EC 2.7.1.91]
  ERLN (105293408): small integral membrane protein 6 [K26468]
  GRIN2C (105293418): glutamate receptor ionotropic, NMDA 2C [K05211]
  SLC25A31 (105293469): ADP/ATP translocase 4 [K05863]
  FGFR4 (105293516): fibroblast growth factor receptor 4 isoform X1 [K05095; EC 2.7.10.1]
  VDAC1 (105293648): voltage-dependent anion-selective channel protein 1 [K05862]
  PDE1C (105293685): calcium/calmodulin-dependent 3',5'-cyclic nucleotide phosphodiesterase 1C [K13755; EC 3.1.4.17]
  KDR (105293771): vascular endothelial growth factor receptor 2 [K05098; EC 2.7.10.1]
  PDGFRA (105293808): platelet-derived growth factor receptor alpha [K04363; EC 2.7.10.1]
  VEGFD (105293998): vascular endothelial growth factor D [K05449]
  GRPR (105294006): gastrin-releasing peptide receptor [K04169]
  PHKA2 (105294024): phosphorylase b kinase regulatory subunit alpha, liver isoform isoform X1 [K07190]
  ITPR2 (105294112): inositol 1,4,5-trisphosphate receptor type 2 [K04959]
  GRM5 (105294211): metabotropic glutamate receptor 5 [K04604]
  PDGFA (105294593): platelet-derived growth factor subunit A [K04359]
  SLC25A4 (105294703): ADP/ATP translocase 1 [K05863]
  AGTR1 (105294948): type-1 angiotensin II receptor [K04166]
  ITPR1 (105295171): inositol 1,4,5-trisphosphate receptor type 1 [K04958]
  MST1R (105295187): macrophage-stimulating protein receptor [K05100; EC 2.7.10.1]
  PLCD1 (105295334): 1-phosphatidylinositol 4,5-bisphosphate phosphodiesterase delta-1 isoform X3 [K05857; EC 3.1.4.11]
  CACNA1G (105295395): voltage-dependent T-type calcium channel subunit alpha-1G isoform X7 [K04854]
  CAMK4 (105295473): calcium/calmodulin-dependent protein kinase type IV isoform X1 [K05869; EC 2.7.11.17]
  105295516: ADP/ATP translocase 3-like [K05863]
  HGF (105295521): hepatocyte growth factor isoform X1 [K05460]
  FGF20 (105295548): fibroblast growth factor 20 [K04358]
  CCKAR (105295698): cholecystokinin receptor type A [K04194]
  TGFA (105295757): protransforming growth factor alpha isoform X1 [K08774]
  PPP3R1 (105295781): calcineurin subunit B type 1 [K06268]
  PTGER3 (105295874): prostaglandin E2 receptor EP3 subtype isoform X1 [K04260]
  CD38 (105295966): ADP-ribosyl cyclase/cyclic ADP-ribose hydrolase 1 [K01242; EC 3.2.2.6, 2.4.99.20]
  STIM2 (105296030): stromal interaction molecule 2 [K18196]
  NFATC2 (105296040): nuclear factor of activated T-cells, cytoplasmic 2 isoform X1 [K17332]
  105296083: neuroendocrine secretory protein 55-like [K04632]
  105296125: 5-hydroxytryptamine receptor 5B [K04161]
  PPP3R2 (105296266): calcineurin subunit B type 2 [K06268]
  GRIN3A (105296292): glutamate receptor ionotropic, NMDA 3A [K05213]
  NTRK1 (105296416): high affinity nerve growth factor receptor [K03176; EC 2.7.10.1]
  NGF (105296475): beta-nerve growth factor isoform X2 [K02582]
  PLCG1 (105296521): 1-phosphatidylinositol 4,5-bisphosphate phosphodiesterase gamma-1 [K01116; EC 3.1.4.11]
  PPP3CC (105296533): serine/threonine-protein phosphatase 2B catalytic subunit gamma isoform isoform X1 [K04348; EC 3.1.3.16]
  FGF17 (105296547): fibroblast growth factor 17 isoform X1 [K04358]
  PHKG1 (105296734): phosphorylase b kinase gamma catalytic chain, skeletal muscle/heart isoform isoform X2 [K00871; EC 2.7.11.19]
  CACNA1S (105296936): voltage-dependent L-type calcium channel subunit alpha-1S [K04857]
  FGF1 (105297044): fibroblast growth factor 1 isoform X1 [K18496]
  CACNA1C (105297298): voltage-dependent L-type calcium channel subunit alpha-1C [K04850]
  CALM3 (105297322): calmodulin-3 [K02183]
  PDGFD (105297442): platelet-derived growth factor D isoform X1 [K05450]
  SLN (105297455): sarcolipin [K22642]
  PRKCA (105297702): protein kinase C alpha type isoform X1 [K02677; EC 2.7.11.13]
  CHRM1 (105297824): muscarinic acetylcholine receptor M1 [K04129]
  PLCB3 (105297846): 1-phosphatidylinositol 4,5-bisphosphate phosphodiesterase beta-3 [K05858; EC 3.1.4.11]
  CASQ2 (105297931): calsequestrin-2 [K23445]
  VEGFB (105297988): vascular endothelial growth factor B [K16858]
  PDGFB (105298078): platelet-derived growth factor subunit B isoform X1 [K17386]
  CACNA1I (105298101): voltage-dependent T-type calcium channel subunit alpha-1I [K04856]
  TNNC2 (105298203): troponin C, skeletal muscle [K12042]
  TRHR (105298299): thyrotropin-releasing hormone receptor [K04282]
  GRIN1 (105298564): glutamate receptor ionotropic, NMDA 1 isoform X1 [K05208]
  CACNA1B (105298593): voltage-dependent N-type calcium channel subunit alpha-1B [K04849]
  PLCB4 (105298737): 1-phosphatidylinositol 4,5-bisphosphate phosphodiesterase beta-4 isoform X1 [K05858; EC 3.1.4.11]
  BDKRB1 (105298795): B1 bradykinin receptor [K03915]
  BDKRB2 (105298796): B2 bradykinin receptor [K03916]
  HTR5A (105298918): 5-hydroxytryptamine receptor 5A [K04161]
  HRH1 (105299028): histamine H1 receptor [K04149]
  ATP2B2 (105299030): plasma membrane calcium-transporting ATPase 2 isoform X1 [K05850; EC 7.2.2.10]
  CAMK1 (105299053): calcium/calmodulin-dependent protein kinase type 1 isoform X1 [K08794; EC 2.7.11.17]
  OXTR (105299068): oxytocin receptor [K04229]
  GDNF (105299104): glial cell line-derived neurotrophic factor isoform X1 [K05452]
  105299180: calmodulin [K02183]
  FGF18 (105299317): fibroblast growth factor 18 [K04358]
  ADRA1D (105299375): alpha-1D adrenergic receptor [K04137]
  HTR4 (105299420): 5-hydroxytryptamine receptor 4 isoform X1 [K04160]
  ADRB2 (105299422): beta-2 adrenergic receptor isoform X1 [K04142]
  PDGFRB (105299436): platelet-derived growth factor receptor beta isoform X1 [K05089; EC 2.7.10.1]
  CAMK2A (105299441): calcium/calmodulin-dependent protein kinase type II subunit alpha [K04515; EC 2.7.11.17]
  PLCB1 (105299444): 1-phosphatidylinositol 4,5-bisphosphate phosphodiesterase beta-1 [K05858; EC 3.1.4.11]
  P2RX2 (105299556): P2X purinoceptor 2 [K05216]
  ADCY2 (105299581): adenylate cyclase type 2 [K08042; EC 4.6.1.1]
  VEGFC (105299636): vascular endothelial growth factor C [K05449]
  ORAI2 (105299709): protein orai-2 [K16057]
  FLT4 (105300011): vascular endothelial growth factor receptor 3 [K05097; EC 2.7.10.1]
  HTR2A (105300015): 5-hydroxytryptamine receptor 2A [K04157]
  CYSLTR2 (105300029): cysteinyl leukotriene receptor 2 [K04323]
  NTRK2 (105300054): BDNF/NT-3 growth factors receptor [K04360; EC 2.7.10.1]
  TACR2 (105300109): substance-K receptor [K04223]
  ITPKC (105300150): inositol-trisphosphate 3-kinase C [K00911; EC 2.7.1.127]
  ADRB3 (105300178): beta-3 adrenergic receptor [K04143]
  RYR1 (105300232): ryanodine receptor 1 [K04961]
  MET (105300269): hepatocyte growth factor receptor isoform X1 [K05099; EC 2.7.10.1]
  CAMK1G (105300298): calcium/calmodulin-dependent protein kinase type 1G [K08794; EC 2.7.11.17]
  FGFR1 (105300315): fibroblast growth factor receptor 1 isoform X1 [K04362; EC 2.7.10.1]
  TNNC1 (105300372): troponin C, slow skeletal and cardiac muscles [K05865]
  GNA11 (105300436): guanine nucleotide-binding protein subunit alpha-11 [K04635]
  GNA15 (105300437): guanine nucleotide-binding protein subunit alpha-15 [K04637]
  TBXA2R (105300445): thromboxane A2 receptor isoform X1 [K04264]
  VDAC3 (105300538): voltage-dependent anion-selective channel protein 3 isoform X1 [K15041]
  PLCZ1 (105300627): 1-phosphatidylinositol 4,5-bisphosphate phosphodiesterase zeta-1 [K05861; EC 3.1.4.11]
  105300650: vasopressin V1b receptor-like [K04227]
  ATP2B4 (105300690): plasma membrane calcium-transporting ATPase 4 isoform X1 [K05850; EC 7.2.2.10]
  CASQ1 (105300715): calsequestrin-1 [K23468]
  105300735: vasopressin V1b receptor-like [K04227]
  ITPR3 (105301042): inositol 1,4,5-trisphosphate receptor type 3 [K04960]
  MYLK3 (105301197): myosin light chain kinase 3 [K00907; EC 2.7.11.18]
  PHKB (105301201): phosphorylase b kinase regulatory subunit beta [K07190]
  ADCY8 (105301250): adenylate cyclase type 8 [K08048; EC 4.6.1.1]
  FGF10 (105301286): fibroblast growth factor 10 [K04358]
  NTSR1 (105301449): neurotensin receptor type 1 [K04211]
  HTR2C (105301608): 5-hydroxytryptamine receptor 2C [K04157]
  HRC (105301750): sarcoplasmic reticulum histidine-rich calcium-binding protein [K23450]
  SPHK2 (105301772): LOW QUALITY PROTEIN: sphingosine kinase 2 [K04718; EC 2.7.1.91]
  FGF21 (105301799): fibroblast growth factor 21 [K22429]
  DRD5 (105301843): D(1B) dopamine receptor [K05840]
  FGFR3 (105301871): fibroblast growth factor receptor 3 [K05094; EC 2.7.10.1]
  105302086: vasopressin V1a receptor [K04226]
  105302096: vasopressin V1a receptor-like [K04226]
  F2R (105302193): proteinase-activated receptor 1 [K03914]
  FGF22 (105302250): fibroblast growth factor 22 [K04358]
  GRIN3B (105302266): glutamate receptor ionotropic, NMDA 3B [K05214]
  MST1 (105302392): hepatocyte growth factor-like protein isoform X1 [K23441]
  GNA14 (105302451): guanine nucleotide-binding protein subunit alpha-14 [K04636]
  105302452: guanine nucleotide-binding protein G(q) subunit alpha [K04634]
  ATP2B3 (105302474): plasma membrane calcium-transporting ATPase 3 [K05850; EC 7.2.2.10]
  ERBB3 (105302594): receptor tyrosine-protein kinase erbB-3 [K05084; EC 2.7.10.1]
  PDE1B (105302622): calcium/calmodulin-dependent 3',5'-cyclic nucleotide phosphodiesterase 1B isoform X1 [K13755; EC 3.1.4.17]
  CAMK2D (105302767): calcium/calmodulin-dependent protein kinase type II subunit delta [K04515; EC 2.7.11.17]
  GRIN2B (105302783): glutamate receptor ionotropic, NMDA 2B [K05210]
  NFATC1 (105303020): nuclear factor of activated T-cells, cytoplasmic 1 [K04446]
  ADCY9 (105303095): adenylate cyclase type 9 [K08049; EC 4.6.1.1]
  CACNA1H (105303376): voltage-dependent T-type calcium channel subunit alpha-1H [K04855]
  PLCD3 (105303526): 1-phosphatidylinositol 4,5-bisphosphate phosphodiesterase delta-3 [K05857; EC 3.1.4.11]
  CALML6 (105303606): calmodulin-like protein 6 [K02183]
  STIM1 (105303674): stromal interaction molecule 1 isoform X1 [K16059]
  NOS3 (105303769): nitric oxide synthase, endothelial [K13242; EC 1.14.13.39]
  GRIN2D (105304199): glutamate receptor ionotropic, NMDA 2D [K05212]
  SLC8A2 (105304212): sodium/calcium exchanger 2 [K05849]
  CACNA1D (105304363): LOW QUALITY PROTEIN: voltage-dependent L-type calcium channel subunit alpha-1D [K04851]
  105304450: ryanodine receptor 2 [K04961]
  ORAI3 (105304518): protein orai-3 [K16058]
  PHKG2 (105304523): phosphorylase b kinase gamma catalytic chain, liver/testis isoform isoform X1 [K00871; EC 2.7.11.19]
  ATP2A1 (105304583): sarcoplasmic/endoplasmic reticulum calcium ATPase 1 [K05853; EC 7.2.2.10]
  FGF8 (105304647): fibroblast growth factor 8 isoform X1 [K04358]
  P2RX3 (105304783): P2X purinoceptor 3 [K05217]
  MYLK2 (105305528): myosin light chain kinase 2, skeletal/cardiac muscle [K00907; EC 2.7.11.18]
  SLC25A5 (105305546): ADP/ATP translocase 2 [K05863]
  NFATC3 (105305747): nuclear factor of activated T-cells, cytoplasmic 3 isoform X1 [K17333]
  HTR2B (105306132): 5-hydroxytryptamine receptor 2B [K04157]
  105306141: epidermal growth factor receptor-like [K04361; EC 2.7.10.1]
  GNAL (105306348): guanine nucleotide-binding protein G(olf) subunit alpha isoform X1 [K04633]
  105306725: NT-3 growth factor receptor-like [K05101; EC 2.7.10.1]
  105307123: fibroblast growth factor 19 [K22603]
  105307127: fibroblast growth factor 19 [K22603]
  CACNA1A (105307194): voltage-dependent P/Q-type calcium channel subunit alpha-1A [K04344]
  105307287: nicotinic acetylcholine receptor alpha-7 [K04809]
  105307429: mucolipin 1 [K04992]
  ERBB2 (105307498): receptor tyrosine-protein kinase erbB-2 [K05083; EC 2.7.10.1]
  MYLK4 (105307680): myosin light chain kinase family member 4 isoform X1 [K00907; EC 2.7.11.18]
  PHKA1 (105307759): phosphorylase b kinase regulatory subunit alpha, skeletal muscle isoform isoform X1 [K07190]
  105307777: vascular endothelial growth factor receptor kdr-like [K05096; EC 2.7.10.1]
  DRD1 (105307882): D(1A) dopamine receptor [K04144]
  105307884: histamine H2 receptor-like [K04150]
  105307885: histamine H2 receptor [K04150]
  SLC8A3 (105307907): sodium/calcium exchanger 3 isoform X1 [K05849]
  105308002: ADP/ATP translocase 3 [K05863]
  105308299: adenylate cyclase type 1-like [K08041; EC 4.6.1.1]
  PRKACA (105308501): cAMP-dependent protein kinase catalytic subunit alpha [K04345; EC 2.7.11.11]
  PTGER1 (105308507): prostaglandin E2 receptor EP1 subtype [K04258]
  CAMK2B (105308762): calcium/calmodulin-dependent protein kinase type II subunit beta [K04515; EC 2.7.11.17]
  105308818: protein kinase C beta type [K19662; EC 2.7.11.13]
  CYSLTR1 (105308879): cysteinyl leukotriene receptor 1 [K04322]
  FGF16 (105308889): fibroblast growth factor 16 [K04358]
  CACNA1F (105309056): voltage-dependent L-type calcium channel subunit alpha-1F isoform X1 [K04853]
  CCKBR (105309096): gastrin/cholecystokinin type B receptor [K04195]
  RET (105309193): proto-oncogene tyrosine-protein kinase receptor Ret isoform X4 [K05126; EC 2.7.10.1]
  LTB4R2 (105309399): leukotriene B4 receptor 2 [K04297]
  ADCY4 (105309400): adenylate cyclase type 4 [K08044; EC 4.6.1.1]
  NFATC4 (105309403): nuclear factor of activated T-cells, cytoplasmic 4 [K17334]
  PRKCG (105309462): protein kinase C gamma type [K19663; EC 2.7.11.13]
  CALML4 (105309689): LOW QUALITY PROTEIN: calmodulin-like protein 4 [K02183]
  105309888: fibroblast growth factor [K04358]
  105309972: two pore calcium channel protein 2 [K14077]
  CHRM3 (105311212): muscarinic acetylcholine receptor M3 [K04131]
  FGF4 (105311363): fibroblast growth factor 4 [K04358]
  105311523: P2X purinoceptor 3 [K05217]
  ADRA1B (111728760): alpha-1B adrenergic receptor [K04136]
  MRLN (111740186): myoregulin [K22643]

[Compounds on the reference map, across all species]
ATP; NADH; Calcium cation; Diacylglycerol; 3',5'-Cyclic AMP; D-myo-Inositol 1,4,5-trisphosphate; Sodium cation; Sphingosine 1-phosphate; 1-Phosphatidyl-1D-myo-inositol 3,5-bisphosphate; Cyclic ADP-ribose; Nicotinic acid adenine dinucleotide phosphate

The pathway described above: Calcium signaling pathway - Pteropus vampyrus (large flying fox)
KEGG pathway pvp04020
Class: Environmental Information Processing > Signal transduction

Ca2+ that enters the cell from the outside is a principal source of signal Ca2+. Entry of Ca2+ is driven by the presence of a large electrochemical gradient across the plasma membrane. Cells use this external source of signal Ca2+ by activating various entry channels with widely different properties. The voltage-operated channels (VOCs) are found in excitable cells and generate the rapid Ca2+ fluxes that control fast cellular processes. There are many other Ca2+-entry channels, such as the receptor-operated channels (ROCs), for example the NMDA (N-methyl-D-aspartate) receptors (NMDARs) that respond to glutamate. There also are second-messenger-operated channels (SMOCs) and store-operated channels (SOCs). The other principal source of Ca2+ for signalling is the internal stores that are located primarily in the endoplasmic/sarcoplasmic reticulum (ER/SR), in which inositol-1,4,5-trisphosphate receptors (IP3Rs) or ryanodine receptors (RYRs) regulate the release of Ca2+. The principal activator of these channels is Ca2+ itself and this process of Ca2+-induced Ca2+ release is central to the mechanism of Ca2+ signalling. Various second messengers or modulators also control the release of Ca2+. IP3, which is generated by pathways using different isoforms of phospholipase C (PLCbeta, delta, epsilon, gamma and zeta), regulates the IP3Rs. Cyclic ADP-ribose (cADPR) releases Ca2+ via RYRs. Nicotinic acid adenine dinucleotide phosphate (NAADP) may activate a distinct Ca2+ release mechanism on separate acidic Ca2+ stores. Ca2+ release via the NAADP-sensitive mechanism may also feedback onto either RYRs or IP3Rs. cADPR and NAADP are generated by CD38. This enzyme might be sensitive to the cellular metabolism, as ATP and NADH inhibit it. The influx of Ca2+ from the environment or release from internal stores causes a very rapid and dramatic increase in cytoplasmic calcium concentration, which has been widely exploited for signal transduction. Some proteins, such as troponin C (TnC) involved in muscle contraction, directly bind to and sense Ca2+. However, in other cases Ca2+ is sensed through intermediate calcium sensors such as calmodulin (CALM).

[Related pathways]
  MAPK signaling pathway; Phosphatidylinositol signaling system; Apoptosis; Long-term potentiation; Long-term depression
